L-asparagine biosynthesis in Bacteroides luti

Class: Amino-acid biosynthesis. Proteins placed by automatic annotation (unreviewed entries).

Sub-pathway: L-asparagine from L-aspartate (ammonia route)
Step 1 of 1: aspartate--ammonia ligase (EC 6.3.1.1). Genes: asnA (SAMN05444405_103184, A0A1M4WVM1)
  L-aspartate + NH4(+) + ATP = L-asparagine + AMP + diphosphate + H(+) [RHEA:11372]
